Riboflavin metabolism in Ornithobacterium rhinotracheale DSM 15997
Subsystem of EMBL GEMs Ornithobacterium rhinotracheale DSM 15997, a genome-scale metabolic model of Ornithobacterium rhinotracheale DSM 15997. It holds 3 reactions and 3 genes.
The model file names no subsystems; reactions are grouped by the subsystem or pathway that their identifiers have in BiGG, VMH, KEGG or MetaCyc, so a group may be only a fragment of its pathway.

1. ACP1 FMN (ACP1_FMN), EC 3.1.3.2
   FMN + H2O => Phosphate + Riboflavin  (cytosol)
   Genes: surE [WP_014791326_1]

2. GTP cyclohydrolase II (GTPCII)
   GTP + 3 H2O => Formate + 2 H+ + Diphosphate + 2 5 Diamino 6 hydroxy 4 5 phosphoribosylamino pyrimidine  (cytosol)
   Genes: ribB [WP_014791608_1]

3. Diaminohydroxyphosphoribosylaminopyrimidine deaminase (DHPPDA)
   H+ + H2O + 2 5 Diamino 6 hydroxy 4 5 phosphoribosylamino pyrimidine => 5-Amino-6-(5'-phosphoribosylamino)uracil + Ammonium  (cytosol)
   Genes: ribD [WP_014791999_1]

Genes: surE, ribD, ribB